AGORA2 Klebsiella oxytoca CAV1374: Valine, leucine, and isoleucine metabolism
Organism: Klebsiella oxytoca CAV1374
29 reactions and 31 genes.
Reactions are grouped by the subsystem they have in other AGORA2 strains.

1. (R)-2,3-Dihydroxy-3-methylpentanoate:NADP+ oxidoreductase (23DHMPO), EC 1.1.1.86
   (R)-2,3-Dihydroxy-3-methylpentanoate + NADP+ ⇌ (R)-3-Hydroxy-3-methyl-2-oxopentanoate + H+ + NADPH  (cytoplasm)
   Genes: Klebsiella_oxytoca_CAV1374__.RAST.CDS.195

2. (S)-2-Aceto-2-hydroxybutanoate isomerase (2AHBUTI), EC 1.1.1.86, 5.4.99.3
   (S)-2-Aceto-2-hydroxybutanoate ⇌ (R)-3-Hydroxy-3-methyl-2-oxopentanoate  (cytoplasm)
   Genes: Klebsiella_oxytoca_CAV1374__.RAST.CDS.195

3. acyl-CoA dehydrogenase (Isobutiryl-CoA) (ACOADH2), EC 1.3.8.1
   2 isobutyryl-CoA(4-) + O2 → 2 2-Methylprop-2-enoyl-CoA + 2 H2O  (cytoplasm)
   Genes: Klebsiella_oxytoca_CAV1374__.RAST.CDS.5378 or Klebsiella_oxytoca_CAV1374__.RAST.CDS.2888

4. dihydroxy-acid dehydratase (2,3-dihydroxy-3-methylbutanoate) (DHAD1), EC 4.2.1.9
   (R)-2,3-Dihydroxy-3-methylbutanoate → 3-methyl-2-oxobutanoate + H2O  (cytoplasm)
   Genes: Klebsiella_oxytoca_CAV1374__.RAST.CDS.198

5. 3-methyl-2-oxobutanoate synthase (3MOBS), EC 2.3.3.13, 4.1.3.12
   3-Carboxy-3-hydroxy-4-methylpentanoate + CoA + H+ ⇌ 3-methyl-2-oxobutanoate + Acetyl-CoA + H2O  (cytoplasm)
   Genes: Klebsiella_oxytoca_CAV1374__.RAST.CDS.1691 or Klebsiella_oxytoca_CAV1374__.RAST.CDS.5546

6. Valine Transaminase (VALTA), EC 2.6.1.42, 2.6.1.6
   2-Oxoglutarate + L-valine ⇌ 3-methyl-2-oxobutanoate + L-glutamate  (cytoplasm)
   Genes: Klebsiella_oxytoca_CAV1374__.RAST.CDS.4293 or Klebsiella_oxytoca_CAV1374__.RAST.CDS.199

7. Valine-pyruvate aminotransferase, reversible (VPAMTr), EC 2.6.1.66
   Pyruvate + L-valine ⇌ 3-methyl-2-oxobutanoate + L-alanine  (cytoplasm)
   Genes: Klebsiella_oxytoca_CAV1374__.RAST.CDS.594

8. Isoleucine Transaminase (ILETA), EC 2.6.1.42
   2-Oxoglutarate + L-isoleucine ⇌ 3-methyl-2-oxopentanoate + L-glutamate  (cytoplasm)
   Genes: Klebsiella_oxytoca_CAV1374__.RAST.CDS.199 or Klebsiella_oxytoca_CAV1374__.RAST.CDS.4293

9. 2-oxoisovalerate dehydrogenase (acylating; 3-methyl-2-oxopentanoate) (OIVD3), EC 1.2.1.25
   3-methyl-2-oxopentanoate + CoA + NAD+ → 2-methylbutanoyl-CoA(4-) + CO2 + NADH  (cytoplasm)

10. (S)-2-methylbutanoyl-CoA:oxygen 2,3-oxidoreductase (ACOAD20), EC 1.3.8.1
   2 2-methylbutanoyl-CoA(4-) + O2 → 2 2-methylcrotonoyl-CoA(4-) + 2 H2O  (cytoplasm)
   Genes: Klebsiella_oxytoca_CAV1374__.RAST.CDS.2888 or Klebsiella_oxytoca_CAV1374__.RAST.CDS.5378

11. Leucine Transaminase (LEUTA), EC 2.6.1.42, 2.6.1.6, 2.6.1.67
   2-Oxoglutarate + L-leucine ⇌ 4-methyl-2-oxopentanoate + L-glutamate  (cytoplasm)
   Genes: Klebsiella_oxytoca_CAV1374__.RAST.CDS.199 or Klebsiella_oxytoca_CAV1374__.RAST.CDS.4293

12. 2-oxoisovalerate dehydrogenase (acylating; 4-methyl-2-oxopentaoate) (OIVD1r), EC 1.2.1.25
   4-methyl-2-oxopentanoate + CoA + NAD+ ⇌ CO2 + Isovaleryl-CoA + NADH  (cytoplasm)

13. Dihydroxy-acid dehydratase (2,3-dihydroxy-3-methylpentanoate) (DHAD2), EC 4.2.1.9
   (R)-2,3-Dihydroxy-3-methylpentanoate → 3-methyl-2-oxopentanoate + H2O  (cytoplasm)
   Genes: Klebsiella_oxytoca_CAV1374__.RAST.CDS.198

14. 3 hydroxyisobutyrate dehydrogenase (HIBD), EC 1.1.1.31
   3-hydroxy-2-methylpropanoate + NAD+ → 2-methyl-3-oxopropanoate + H+ + NADH  (cytoplasm)
   Genes: Klebsiella_oxytoca_CAV1374__.RAST.CDS.2092 or Klebsiella_oxytoca_CAV1374__.RAST.CDS.122

15. methylmalonate-semialdehyde dehydrogenase (MMSAD1), EC 1.2.1.27
   2-methyl-3-oxopropanoate + CoA + NAD+ → CO2 + NADH + Propanoyl-CoA  (cytoplasm)
   Genes: Klebsiella_oxytoca_CAV1374__.RAST.CDS.5895 or Klebsiella_oxytoca_CAV1374__.RAST.CDS.5938

16. 3-isopropylmalate dehydrogenase (EC 1.1.1.85) (IPMDr)
   3-Carboxy-2-hydroxy-4-methylpentanoate + NAD+ ⇌ 3-Carboxy-4-methyl-2-oxopentanoate + H+ + NADH  (cytoplasm)
   Genes: Klebsiella_oxytoca_CAV1374__.RAST.CDS.5547

17. 3-isopropylmalate dehydratase (IPPMIa), EC 4.2.1.33
   3-Carboxy-2-hydroxy-4-methylpentanoate ⇌ 2-Isopropylmaleate + H2O  (cytoplasm)
   Genes: Klebsiella_oxytoca_CAV1374__.RAST.CDS.5549 or Klebsiella_oxytoca_CAV1374__.RAST.CDS.5548 or (Klebsiella_oxytoca_CAV1374__.RAST.CDS.5548 and Klebsiella_oxytoca_CAV1374__.RAST.CDS.5549)

18. 2-isopropylmalate hydratase (IPPMIb), EC 4.2.1.33
   2-Isopropylmaleate + H2O ⇌ 3-Carboxy-3-hydroxy-4-methylpentanoate  (cytoplasm)
   Genes: Klebsiella_oxytoca_CAV1374__.RAST.CDS.5549 or Klebsiella_oxytoca_CAV1374__.RAST.CDS.5548 or (Klebsiella_oxytoca_CAV1374__.RAST.CDS.5548 and Klebsiella_oxytoca_CAV1374__.RAST.CDS.5549)

19. ketol-acid reductoisomerase (2,3-dihydroxy-3-methylbutanoate) (KARA1), EC 1.1.1.86
   (R)-2,3-Dihydroxy-3-methylbutanoate + NADP+ ⇌ (S)-2-Acetolactate + H+ + NADPH  (cytoplasm)
   Genes: Klebsiella_oxytoca_CAV1374__.RAST.CDS.195

20. 2-Acetolactate pyruvate-lyase (carboxylating) (ACLS_b), EC 2.2.1.6
   (S)-2-Acetolactate + Thiamine diphosphate ⇌ Hydroxy ethyl Thiamin diphosphate + Pyruvate  (cytoplasm)
   Genes: ((Klebsiella_oxytoca_CAV1374__.RAST.CDS.434 or Klebsiella_oxytoca_CAV1374__.RAST.CDS.201 or Klebsiella_oxytoca_CAV1374__.RAST.CDS.5543) and (Klebsiella_oxytoca_CAV1374__.RAST.CDS.200 or Klebsiella_oxytoca_CAV1374__.RAST.CDS.5542 or Klebsiella_oxytoca_CAV1374__.RAST.CDS.435)) or Klebsiella_oxytoca_CAV1374__.RAST.CDS.2934

21. (S)-2-Aceto-2-hydroxybutanoate pyruvate-lyase (carboxylating) (ACHBPL), EC 2.2.1.6
   2-Oxobutanoate + Hydroxy ethyl Thiamin diphosphate ⇌ (S)-2-Aceto-2-hydroxybutanoate + Thiamine diphosphate  (cytoplasm)
   Genes: (Klebsiella_oxytoca_CAV1374__.RAST.CDS.434 or Klebsiella_oxytoca_CAV1374__.RAST.CDS.5543 or Klebsiella_oxytoca_CAV1374__.RAST.CDS.201) and (Klebsiella_oxytoca_CAV1374__.RAST.CDS.5542 or Klebsiella_oxytoca_CAV1374__.RAST.CDS.435 or Klebsiella_oxytoca_CAV1374__.RAST.CDS.200)

22. pyruvatethiamin diphosphate acetaldehydetransferase (ACLS_a), EC 2.2.1.6
   H+ + Pyruvate + Thiamine diphosphate → CO2 + Hydroxy ethyl Thiamin diphosphate  (cytoplasm)
   Genes: Klebsiella_oxytoca_CAV1374__.RAST.CDS.2074 or ((Klebsiella_oxytoca_CAV1374__.RAST.CDS.201 or Klebsiella_oxytoca_CAV1374__.RAST.CDS.5543 or Klebsiella_oxytoca_CAV1374__.RAST.CDS.434) and (Klebsiella_oxytoca_CAV1374__.RAST.CDS.200 or Klebsiella_oxytoca_CAV1374__.RAST.CDS.5542 or Klebsiella_oxytoca_CAV1374__.RAST.CDS.435)) or Klebsiella_oxytoca_CAV1374__.RAST.CDS.2934 or Klebsiella_oxytoca_CAV1374__.RAST.CDS.5506

23. Lipoamide synthase (LPAMS), EC 1.2.4.1
   S-Acetyldihydrolipoamide + Thiamine diphosphate → Hydroxy ethyl Thiamin diphosphate + lipoamide  (cytoplasm)
   Genes: Klebsiella_oxytoca_CAV1374__.RAST.CDS.5506

24. (S)-2-Acetolactate isomerase (ALACI), EC 5.4.99.3, 1.1.1.86
   (S)-2-Acetolactate ⇌ 2-Oxo-3-hydroxyisovalerate  (cytoplasm)
   Genes: Klebsiella_oxytoca_CAV1374__.RAST.CDS.195

25. ketol-acid reductoisomerase (2,3-dihydroxy-3-methylbutanoate) (KARA3), EC 1.1.1.86
   (R)-2,3-Dihydroxy-3-methylbutanoate + NADP+ ⇌ 2-Oxo-3-hydroxyisovalerate + H+ + NADPH  (cytoplasm)
   Genes: Klebsiella_oxytoca_CAV1374__.RAST.CDS.195

26. 2-Methylacetyl-CoA thiolase (MACCOAT), EC 2.3.1.16
   2-methylacetoacetyl-CoA(4-) + CoA → Acetyl-CoA + Propanoyl-CoA  (cytoplasm)
   Genes: Klebsiella_oxytoca_CAV1374__.RAST.CDS.2091 or Klebsiella_oxytoca_CAV1374__.RAST.CDS.1362 or Klebsiella_oxytoca_CAV1374__.RAST.CDS.1422 or Klebsiella_oxytoca_CAV1374__.RAST.CDS.123

27. Methylmalonyl Coenzyme A Decarboxylase (MMCD), EC 4.1.1.9
   H+ + (S)-methylmalonyl-CoA(5-) → CO2 + Propanoyl-CoA  (cytoplasm)
   Genes: Klebsiella_oxytoca_CAV1374__.RAST.CDS.1296

28. methylmalonate-semialdehyde dehydrogenase (propanol) (MMSAD2), EC 1.2.1.27
   CoA + NAD+ + Propanal → H+ + NADH + Propanoyl-CoA  (cytoplasm)
   Genes: Klebsiella_oxytoca_CAV1374__.RAST.CDS.1485

29. methylmalonate-semialdehyde dehydrogenase (malonic semialdehyde) (MMSAD3), EC 1.2.1.27
   CoA + 3-oxopropanoate + NAD+ → Acetyl-CoA + CO2 + NADH  (cytoplasm)
   Genes: Klebsiella_oxytoca_CAV1374__.RAST.CDS.5895 or Klebsiella_oxytoca_CAV1374__.RAST.CDS.5938

Genes: Klebsiella_oxytoca_CAV1374__.RAST.CDS.195, Klebsiella_oxytoca_CAV1374__.RAST.CDS.1691, Klebsiella_oxytoca_CAV1374__.RAST.CDS.5546, Klebsiella_oxytoca_CAV1374__.RAST.CDS.434, Klebsiella_oxytoca_CAV1374__.RAST.CDS.5543, Klebsiella_oxytoca_CAV1374__.RAST.CDS.201, Klebsiella_oxytoca_CAV1374__.RAST.CDS.5542, Klebsiella_oxytoca_CAV1374__.RAST.CDS.435, Klebsiella_oxytoca_CAV1374__.RAST.CDS.200, Klebsiella_oxytoca_CAV1374__.RAST.CDS.2074, Klebsiella_oxytoca_CAV1374__.RAST.CDS.2934, Klebsiella_oxytoca_CAV1374__.RAST.CDS.5506, Klebsiella_oxytoca_CAV1374__.RAST.CDS.2888, Klebsiella_oxytoca_CAV1374__.RAST.CDS.5378, Klebsiella_oxytoca_CAV1374__.RAST.CDS.198, Klebsiella_oxytoca_CAV1374__.RAST.CDS.2092, Klebsiella_oxytoca_CAV1374__.RAST.CDS.122, Klebsiella_oxytoca_CAV1374__.RAST.CDS.199, Klebsiella_oxytoca_CAV1374__.RAST.CDS.4293, Klebsiella_oxytoca_CAV1374__.RAST.CDS.5547, Klebsiella_oxytoca_CAV1374__.RAST.CDS.5549, Klebsiella_oxytoca_CAV1374__.RAST.CDS.5548, Klebsiella_oxytoca_CAV1374__.RAST.CDS.2091, Klebsiella_oxytoca_CAV1374__.RAST.CDS.1362, Klebsiella_oxytoca_CAV1374__.RAST.CDS.1422, Klebsiella_oxytoca_CAV1374__.RAST.CDS.123, Klebsiella_oxytoca_CAV1374__.RAST.CDS.1296, Klebsiella_oxytoca_CAV1374__.RAST.CDS.5895, Klebsiella_oxytoca_CAV1374__.RAST.CDS.5938, Klebsiella_oxytoca_CAV1374__.RAST.CDS.1485, Klebsiella_oxytoca_CAV1374__.RAST.CDS.594